A KEGG organism pathway
Organism: Nocardia mangyaensis (Prokaryotes > Bacteria > Actinomycetota > Nocardia)
Genes are placed on KEGG's reference pathway by orthology. The organism may not use every step.

Reaction sequence 1:
1. Palmitoyl-CoA => trans-Hexadec-2-enoyl-CoA. Palmitoyl-CoA + FAD <=> trans-Hexadec-2-enoyl-CoA + FADH2 (R01279, EC 1.3.3.6, 1.3.8.7, 1.3.8.8). Catalysed by acyl-CoA oxidase: BOX37_15340, BOX37_28235; acyl-CoA dehydrogenase: BOX37_00055, BOX37_02030, BOX37_10430, BOX37_14560, BOX37_15480, BOX37_17125, BOX37_18385, BOX37_18410, BOX37_21100, BOX37_23755, BOX37_30510; long-chain-acyl-CoA dehydrogenase: BOX37_05460, BOX37_11560.
2. trans-Hexadec-2-enoyl-CoA <=> (S)-3-Hydroxyhexadecanoyl-CoA. (S)-3-Hydroxyhexadecanoyl-CoA <=> trans-Hexadec-2-enoyl-CoA + H2O (R04738, EC 4.2.1.17). Catalysed by enoyl-CoA hydratase: BOX37_05160, BOX37_22985; 3-hydroxyacyl-CoA dehydrogenase / enoyl-CoA hydratase / 3-hydroxybutyryl-CoA epimerase: BOX37_01270, BOX37_15490.
3. (S)-3-Hydroxyhexadecanoyl-CoA <=> 3-Oxopalmitoyl-CoA. (S)-3-Hydroxyhexadecanoyl-CoA + NAD+ <=> 3-Oxopalmitoyl-CoA + NADH + H+ (R04737, EC 1.1.1.35). Catalysed by 3-hydroxyacyl-CoA dehydrogenase / enoyl-CoA hydratase / 3-hydroxybutyryl-CoA epimerase: BOX37_01270, BOX37_15490.
4. 3-Oxopalmitoyl-CoA <=> Tetradecanoyl-CoA + Acetyl-CoA. Tetradecanoyl-CoA + Acetyl-CoA <=> CoA + 3-Oxopalmitoyl-CoA (R03991, EC 2.3.1.16). Catalysed by acetyl-CoA acyltransferase: BOX37_02260, BOX37_02325, BOX37_11905, BOX37_14650, BOX37_14785, BOX37_18390, BOX37_31795.
5. Tetradecanoyl-CoA => trans-Tetradec-2-enoyl-CoA. Tetradecanoyl-CoA + FAD <=> trans-Tetradec-2-enoyl-CoA + FADH2 (R03990, EC 1.3.3.6, 1.3.8.7, 1.3.8.8). Catalysed by acyl-CoA oxidase: BOX37_15340, BOX37_28235; acyl-CoA dehydrogenase: BOX37_00055, BOX37_02030, BOX37_10430, BOX37_14560, BOX37_15480, BOX37_17125, BOX37_18385, BOX37_18410, BOX37_21100, BOX37_23755, BOX37_30510; long-chain-acyl-CoA dehydrogenase: BOX37_05460, BOX37_11560.
6. trans-Tetradec-2-enoyl-CoA <=> (S)-3-Hydroxytetradecanoyl-CoA. (S)-3-Hydroxytetradecanoyl-CoA <=> trans-Tetradec-2-enoyl-CoA + H2O (R04740, EC 4.2.1.17). Catalysed by enoyl-CoA hydratase: BOX37_05160, BOX37_22985; 3-hydroxyacyl-CoA dehydrogenase / enoyl-CoA hydratase / 3-hydroxybutyryl-CoA epimerase: BOX37_01270, BOX37_15490.
7. (S)-3-Hydroxytetradecanoyl-CoA <=> 3-Oxotetradecanoyl-CoA. (S)-3-Hydroxytetradecanoyl-CoA + NAD+ <=> 3-Oxotetradecanoyl-CoA + NADH (R04739, EC 1.1.1.35). Catalysed by 3-hydroxyacyl-CoA dehydrogenase / enoyl-CoA hydratase / 3-hydroxybutyryl-CoA epimerase: BOX37_01270, BOX37_15490.
8. 3-Oxotetradecanoyl-CoA <=> Lauroyl-CoA + Acetyl-CoA. Lauroyl-CoA + Acetyl-CoA <=> CoA + 3-Oxotetradecanoyl-CoA (R03858, EC 2.3.1.16). Catalysed by acetyl-CoA acyltransferase: BOX37_02260, BOX37_02325, BOX37_11905, BOX37_14650, BOX37_14785, BOX37_18390, BOX37_31795.
9. Lauroyl-CoA => 2-trans-Dodecenoyl-CoA. Lauroyl-CoA + FAD <=> 2-trans-Dodecenoyl-CoA + FADH2 (R03857, EC 1.3.3.6, 1.3.8.7, 1.3.8.8). Catalysed by acyl-CoA oxidase: BOX37_15340, BOX37_28235; acyl-CoA dehydrogenase: BOX37_00055, BOX37_02030, BOX37_10430, BOX37_14560, BOX37_15480, BOX37_17125, BOX37_18385, BOX37_18410, BOX37_21100, BOX37_23755, BOX37_30510; long-chain-acyl-CoA dehydrogenase: BOX37_05460, BOX37_11560.
10. 2-trans-Dodecenoyl-CoA <=> (S)-3-Hydroxydodecanoyl-CoA. (S)-3-Hydroxydodecanoyl-CoA <=> 2-trans-Dodecenoyl-CoA + H2O (R04170, EC 4.2.1.17). Catalysed by enoyl-CoA hydratase: BOX37_05160, BOX37_22985; 3-hydroxyacyl-CoA dehydrogenase / enoyl-CoA hydratase / 3-hydroxybutyryl-CoA epimerase: BOX37_01270, BOX37_15490.
11. (S)-3-Hydroxydodecanoyl-CoA <=> 3-Oxododecanoyl-CoA. (S)-3-Hydroxydodecanoyl-CoA + NAD+ <=> 3-Oxododecanoyl-CoA + NADH + H+ (R04741, EC 1.1.1.35). Catalysed by 3-hydroxyacyl-CoA dehydrogenase / enoyl-CoA hydratase / 3-hydroxybutyryl-CoA epimerase: BOX37_01270, BOX37_15490.
12. 3-Oxododecanoyl-CoA <=> Decanoyl-CoA + Acetyl-CoA. Decanoyl-CoA + Acetyl-CoA <=> CoA + 3-Oxododecanoyl-CoA (R04742, EC 2.3.1.16). Catalysed by acetyl-CoA acyltransferase: BOX37_02260, BOX37_02325, BOX37_11905, BOX37_14650, BOX37_14785, BOX37_18390, BOX37_31795.
13. Decanoyl-CoA => trans-Dec-2-enoyl-CoA. Decanoyl-CoA + FAD <=> trans-Dec-2-enoyl-CoA + FADH2 (R04754, EC 1.3.3.6, 1.3.8.7, 1.3.8.8). Catalysed by acyl-CoA oxidase: BOX37_15340, BOX37_28235; acyl-CoA dehydrogenase: BOX37_00055, BOX37_02030, BOX37_10430, BOX37_14560, BOX37_15480, BOX37_17125, BOX37_18385, BOX37_18410, BOX37_21100, BOX37_23755, BOX37_30510; long-chain-acyl-CoA dehydrogenase: BOX37_05460, BOX37_11560.
14. trans-Dec-2-enoyl-CoA <=> (S)-Hydroxydecanoyl-CoA. (S)-Hydroxydecanoyl-CoA <=> trans-Dec-2-enoyl-CoA + H2O (R04744, EC 4.2.1.17). Catalysed by enoyl-CoA hydratase: BOX37_05160, BOX37_22985; 3-hydroxyacyl-CoA dehydrogenase / enoyl-CoA hydratase / 3-hydroxybutyryl-CoA epimerase: BOX37_01270, BOX37_15490.
15. (S)-Hydroxydecanoyl-CoA <=> 3-Oxodecanoyl-CoA. (S)-Hydroxydecanoyl-CoA + NAD+ <=> 3-Oxodecanoyl-CoA + NADH + H+ (R04743, EC 1.1.1.35). Catalysed by 3-hydroxyacyl-CoA dehydrogenase: BOX37_20820.
16. 3-Oxodecanoyl-CoA <=> Octanoyl-CoA + Acetyl-CoA. Octanoyl-CoA + Acetyl-CoA <=> CoA + 3-Oxodecanoyl-CoA (R03778, EC 2.3.1.16). Catalysed by acetyl-CoA acyltransferase: BOX37_02260, BOX37_02325, BOX37_11905, BOX37_14650, BOX37_14785, BOX37_18390, BOX37_31795.
17. Octanoyl-CoA => trans-Oct-2-enoyl-CoA. Octanoyl-CoA + FAD <=> trans-Oct-2-enoyl-CoA + FADH2 (R03777, EC 1.3.3.6, 1.3.8.7, 1.3.8.8). Catalysed by acyl-CoA oxidase: BOX37_15340, BOX37_28235; acyl-CoA dehydrogenase: BOX37_00055, BOX37_02030, BOX37_10430, BOX37_14560, BOX37_15480, BOX37_17125, BOX37_18385, BOX37_18410, BOX37_21100, BOX37_23755, BOX37_30510; long-chain-acyl-CoA dehydrogenase: BOX37_05460, BOX37_11560.
18. trans-Oct-2-enoyl-CoA <=> (S)-3-Hydroxyoctanoyl-CoA. (S)-3-Hydroxyoctanoyl-CoA <=> trans-Oct-2-enoyl-CoA + H2O (R04746, EC 4.2.1.17). Catalysed by enoyl-CoA hydratase: BOX37_05160, BOX37_22985; 3-hydroxyacyl-CoA dehydrogenase / enoyl-CoA hydratase / 3-hydroxybutyryl-CoA epimerase: BOX37_01270, BOX37_15490.
19. (S)-3-Hydroxyoctanoyl-CoA <=> 3-Oxooctanoyl-CoA. (S)-3-Hydroxyoctanoyl-CoA + NAD+ <=> 3-Oxooctanoyl-CoA + NADH + H+ (R04745, EC 1.1.1.35). Catalysed by 3-hydroxyacyl-CoA dehydrogenase / enoyl-CoA hydratase / 3-hydroxybutyryl-CoA epimerase: BOX37_01270, BOX37_15490.
20. 3-Oxooctanoyl-CoA <=> Hexanoyl-CoA + Acetyl-CoA. Hexanoyl-CoA + Acetyl-CoA <=> CoA + 3-Oxooctanoyl-CoA (R04747, EC 2.3.1.16). Catalysed by acetyl-CoA acyltransferase: BOX37_02260, BOX37_02325, BOX37_11905, BOX37_14650, BOX37_14785, BOX37_18390, BOX37_31795.
21. Hexanoyl-CoA => trans-Hex-2-enoyl-CoA. Hexanoyl-CoA + FAD <=> trans-Hex-2-enoyl-CoA + FADH2 (R04751, EC 1.3.3.6, 1.3.8.7, 1.3.8.8). Catalysed by acyl-CoA oxidase: BOX37_15340, BOX37_28235; acyl-CoA dehydrogenase: BOX37_00055, BOX37_02030, BOX37_10430, BOX37_14560, BOX37_15480, BOX37_17125, BOX37_18385, BOX37_18410, BOX37_21100, BOX37_23755, BOX37_30510; long-chain-acyl-CoA dehydrogenase: BOX37_05460, BOX37_11560.
22. trans-Hex-2-enoyl-CoA <=> (S)-Hydroxyhexanoyl-CoA. (S)-Hydroxyhexanoyl-CoA <=> trans-Hex-2-enoyl-CoA + H2O (R04749, EC 4.2.1.17). Catalysed by enoyl-CoA hydratase: BOX37_05160, BOX37_22985; 3-hydroxyacyl-CoA dehydrogenase / enoyl-CoA hydratase / 3-hydroxybutyryl-CoA epimerase: BOX37_01270, BOX37_15490.
23. (S)-Hydroxyhexanoyl-CoA <=> 3-Oxohexanoyl-CoA. (S)-Hydroxyhexanoyl-CoA + NAD+ <=> 3-Oxohexanoyl-CoA + NADH + H+ (R04748, EC 1.1.1.35). Catalysed by 3-hydroxyacyl-CoA dehydrogenase / enoyl-CoA hydratase / 3-hydroxybutyryl-CoA epimerase: BOX37_01270, BOX37_15490.
24. 3-Oxohexanoyl-CoA <=> Butanoyl-CoA + Acetyl-CoA. Acetyl-CoA + Butanoyl-CoA <=> CoA + 3-Oxohexanoyl-CoA (R01177, EC 2.3.1.16, 2.3.1.9). Catalysed by acetyl-CoA C-acetyltransferase: BOX37_01265, BOX37_02345, BOX37_12915, BOX37_15485, BOX37_17555, BOX37_17575, BOX37_18325, BOX37_18365, BOX37_25230, BOX37_26030, BOX37_31375, BOX37_32075, BOX37_02260, BOX37_02325; acetyl-CoA acyltransferase: BOX37_02260, BOX37_02325, BOX37_11905, BOX37_14650, BOX37_14785, BOX37_18390, BOX37_31795.
25. Butanoyl-CoA => Crotonoyl-CoA. Butanoyl-CoA + FAD <=> FADH2 + Crotonoyl-CoA (R01175, EC 1.3.3.6, 1.3.8.7). Catalysed by acyl-CoA oxidase: BOX37_15340, BOX37_28235; acyl-CoA dehydrogenase: BOX37_00055, BOX37_02030, BOX37_10430, BOX37_14560, BOX37_15480, BOX37_17125, BOX37_18385, BOX37_18410, BOX37_21100, BOX37_23755, BOX37_30510.
26. Crotonoyl-CoA <=> (S)-3-Hydroxybutanoyl-CoA. (S)-3-Hydroxybutanoyl-CoA <=> Crotonoyl-CoA + H2O (R03026, EC 4.2.1.17). Catalysed by enoyl-CoA hydratase: BOX37_05160, BOX37_22985; 3-hydroxyacyl-CoA dehydrogenase / enoyl-CoA hydratase / 3-hydroxybutyryl-CoA epimerase: BOX37_01270, BOX37_15490.
27. (S)-3-Hydroxybutanoyl-CoA <=> Acetoacetyl-CoA. (S)-3-Hydroxybutanoyl-CoA + NAD+ <=> Acetoacetyl-CoA + NADH + H+ (R01975, EC 1.1.1.35). Catalysed by 3-hydroxyacyl-CoA dehydrogenase / enoyl-CoA hydratase / 3-hydroxybutyryl-CoA epimerase: BOX37_01270, BOX37_15490.
28. Acetoacetyl-CoA <=> Acetyl-CoA. 2 Acetyl-CoA <=> CoA + Acetoacetyl-CoA (R00238, EC 2.3.1.16, 2.3.1.9). Catalysed by acetyl-CoA C-acetyltransferase: BOX37_01265, BOX37_02345, BOX37_12915, BOX37_15485, BOX37_17555, BOX37_17575, BOX37_18325, BOX37_18365, BOX37_25230, BOX37_26030, BOX37_31375, BOX37_32075, BOX37_02260, BOX37_02325; acetyl-CoA acyltransferase: BOX37_02260, BOX37_02325, BOX37_11905, BOX37_14650, BOX37_14785, BOX37_18390, BOX37_31795.

Further reactions:
* Hexadecanoic acid <=> Palmitoyl-CoA. ATP + Hexadecanoic acid + CoA <=> AMP + Palmitoyl-CoA + Diphosphate (R01280, EC 6.2.1.3). Catalysed by long-chain-fatty-acid---CoA ligase: BOX37_02365, BOX37_10905, BOX37_15865, BOX37_16210, BOX37_17290, BOX37_17440, BOX37_18485, BOX37_20180, BOX37_25060.
* (S)-3-Hydroxybutanoyl-CoA <=> (R)-3-Hydroxybutanoyl-CoA (R03276, EC 5.1.2.3). Catalysed by 3-hydroxyacyl-CoA dehydrogenase / enoyl-CoA hydratase / 3-hydroxybutyryl-CoA epimerase: BOX37_01270, BOX37_15490.
* Glutaryl-CoA => Crotonoyl-CoA. Glutaryl-CoA + FAD <=> FADH2 + Crotonoyl-CoA + CO2 (R02487, EC 1.3.8.6). Catalysed by glutaryl-CoA dehydrogenase: BOX37_25970.
* Primary alcohol <=> Aldehyde. Primary alcohol + NAD+ <=> Aldehyde + NADH + H+ (R00623, EC 1.1.1.1). Catalysed by S-(hydroxymethyl)glutathione dehydrogenase / alcohol dehydrogenase: BOX37_07575; alcohol dehydrogenase, propanol-preferring: BOX37_13970, BOX37_16160, BOX37_24075.
* Aldehyde <=> Fatty acid. Aldehyde + NAD+ + H2O <=> Fatty acid + NADH + H+ (R00631, EC 1.2.1.3). Catalysed by aldehyde dehydrogenase (NAD+): BOX37_18225, BOX37_21990, BOX37_31475.
* Fatty acid => omega-Hydroxy fatty acid. Fatty acid + Oxygen + 2 Reduced rubredoxin + 2 H+ <=> omega-Hydroxy fatty acid + 2 Oxidized rubredoxin + H2O (R01347, EC 1.14.15.3). Catalysed by alkane 1-monooxygenase: BOX37_15220, BOX37_24610, BOX37_24625.
* Oxidized rubredoxin => Reduced rubredoxin. 2 Reduced rubredoxin + NAD+ + H+ <=> 2 Oxidized rubredoxin + NADH (R02000, EC 1.18.1.3). Catalysed by 3-phenylpropionate/trans-cinnamate dioxygenase ferredoxin reductase component: BOX37_06545, BOX37_15235, BOX37_27385, BOX37_27690.
* Reduced rubredoxin + Alkane => Primary alcohol + Oxidized rubredoxin. Alkane + 2 Reduced rubredoxin + Oxygen + 2 H+ <=> 2 Oxidized rubredoxin + Primary alcohol + H2O (R02281, EC 1.14.15.3). Catalysed by alkane 1-monooxygenase: BOX37_15220, BOX37_24610, BOX37_24625.

Name of this pathway: Fatty acid degradation - Nocardia mangyaensis
KEGG pathway nsl00071
Class: Metabolism > Lipid metabolism

Modules complete in this genome:
* beta-Oxidation, acyl-CoA synthesis (M00086)
* beta-Oxidation (M00087)
